MapMan bin: Solute transport > carrier-mediated transport > DMT superfamily > NST-TPT group > phosphometabolite transporter (KVAG)
Species: Miscanthus sinensis
Database: MapMan bin assignment (PLAZA 5.0)
Identifier: 24.2.1.1.2
Parent bin: Solute transport > carrier-mediated transport > DMT superfamily > NST-TPT group

Genes assigned to this bin (4):
- Misin07G204600
- MisinT000200
- MisinT083700
- MisinT237000
